Glycine biosynthesis in Zobellella denitrificans

Class: Amino-acid biosynthesis. Proteins placed by automatic annotation (unreviewed entries).

Sub-pathway: glycine from L-serine
Step 1 of 1: glycine hydroxymethyltransferase (EC 2.1.2.1). Genes: glyA (AN401_04140, A0A231N248), glyA (AN401_10780, A0A291HQ70)
  (6R)-5,10-methylene-5,6,7,8-tetrahydrofolate + glycine + H2O = (6S)-5,6,7,8-tetrahydrofolate + L-serine [RHEA:15481]
